Organism: Helicobacter cetorum MIT 00-7128. Proteins placed by automatic annotation (unreviewed entries).

Sub-pathway: L-leucine from 3-methyl-2-oxobutanoate
Step 4 of 4: branched-chain-amino-acid transaminase (EC 2.6.1.42). Genes: HCW_01275 (I0EKS5)
  L-valine + 2-oxoglutarate = 3-methyl-2-oxobutanoate + L-glutamate [RHEA:24813]
  L-isoleucine + 2-oxoglutarate = (S)-3-methyl-2-oxopentanoate + L-glutamate [RHEA:24801]
  L-leucine + 2-oxoglutarate = 4-methyl-2-oxopentanoate + L-glutamate [RHEA:18321]

Pathway: L-leucine biosynthesis (amino-acid biosynthesis) in Helicobacter cetorum MIT 00-7128.
